# Cell wall organisation > cellulose > cellulose synthase complex (CSC) > microtubule-dependent CSC insertion > matrix polysaccharide-trafficking kinesin (FRA)

Organism: Spirodela polyrhiza
Source: MapMan bin assignment (PLAZA 5.0)

Genes assigned to this bin (1):
- Spipo25G0010200

Identifier: 21.1.1.4.4
Parent bin: Cell wall organisation > cellulose > cellulose synthase complex (CSC) > microtubule-dependent CSC insertion
